Organism: Dorcoceras hygrometricum
Source: PlantRegMap
Method: promoter scan with the factor's binding motif, no further support

Genes with the motif in their promoter (426):
F511_00040, F511_00179, F511_00180, F511_00211, F511_00297, F511_00357, F511_00389, F511_00653, F511_00707, F511_00747, F511_00806, F511_00970, F511_01217, F511_01218, F511_01300, F511_01313, F511_01556, F511_01565, F511_01934, F511_01989, F511_02077, F511_02082, F511_02209, F511_02395, F511_02510,
F511_02531, F511_02539, F511_02625, F511_02643, F511_02907, F511_02917, F511_02937, F511_03039, F511_03101, F511_03135, F511_03230, F511_03642, F511_03666, F511_03689, F511_03696, F511_03902, F511_04041, F511_04069, F511_04313, F511_04322, F511_04346, F511_04662, F511_04677, F511_04729, F511_04947,
F511_04992, F511_05046, F511_05217, F511_05251, F511_05323, F511_05476, F511_05562, F511_05823, F511_05849, F511_05888, F511_05945, F511_06093, F511_06607, F511_06631, F511_06689, F511_06754, F511_06841, F511_07058, F511_07113, F511_07147, F511_07339, F511_07376, F511_07611, F511_07809, F511_07917,
F511_07918, F511_08040, F511_08218, F511_08240, F511_08383, F511_08496, F511_08512, F511_08709, F511_08827, F511_08953, F511_09165, F511_09167, F511_09273, F511_09298, F511_09326, F511_09362, F511_09407, F511_09473, F511_09496, F511_09740, F511_10000, F511_10097, F511_10110, F511_10200, F511_10302,
F511_10328, F511_10597, F511_10741, F511_10922, F511_11015, F511_11179, F511_11388, F511_11391, F511_11579, F511_11609, F511_11708, F511_12010, F511_12201, F511_12311, F511_12430, F511_12698, F511_12748, F511_12771, F511_12782, F511_12832, F511_12857, F511_12878, F511_12927, F511_12930, F511_13033,
F511_13227, F511_13485, F511_13544, F511_13607, F511_13697, F511_13772, F511_13884, F511_14063, F511_14244, F511_14270, F511_14379, F511_14434, F511_14503, F511_14607, F511_14846, F511_14925, F511_15051, F511_15071, F511_15086, F511_15087, F511_15290, F511_15309, F511_15498, F511_15560, F511_15561,
F511_15565, F511_15618, F511_15798, F511_16020, F511_16039, F511_16201, F511_16222, F511_16242, F511_16304, F511_16380, F511_16637, F511_16690, F511_16757, F511_17191, F511_17207, F511_17462, F511_17575, F511_17635, F511_17668, F511_18004, F511_18163, F511_18200, F511_18234, F511_18239, F511_18256,
F511_18274, F511_18632, F511_18651, F511_18658, F511_18833, F511_18856, F511_18880, F511_18952, F511_18999, F511_19137, F511_19164, F511_19235, F511_19418, F511_19568, F511_19583, F511_19642, F511_19727, F511_19751, F511_19891, F511_20220, F511_20359, F511_20479, F511_20705, F511_20782, F511_20948,
F511_21152, F511_21174, F511_21494, F511_21936, F511_21982, F511_21984, F511_22037, F511_22216, F511_22289, F511_22339, F511_22487, F511_22719, F511_22954, F511_23042, F511_23373, F511_23611, F511_23615, F511_23720, F511_23768, F511_23801, F511_24060, F511_24190, F511_24278, F511_24499, F511_24639,
F511_24731, F511_25370, F511_25392, F511_25519, F511_25687, F511_25746, F511_25764, F511_25773, F511_25850, F511_26375, F511_26486, F511_26544, F511_26757, F511_26761, F511_27261, F511_27360, F511_27410, F511_27572, F511_27584, F511_27820, F511_27891, F511_28094, F511_28175, F511_28294, F511_28313,
F511_28379, F511_28958, F511_29151, F511_29349, F511_29586, F511_29613, F511_29652, F511_29690, F511_29705, F511_29865, F511_30027, F511_30224, F511_30255, F511_30363, F511_30384, F511_30651, F511_30674, F511_30781, F511_30923, F511_30953, F511_31050, F511_31502, F511_31540, F511_31737, F511_32149,
F511_32190, F511_32472, F511_32604, F511_32697, F511_32774, F511_32929, F511_33019, F511_33050, F511_33099, F511_33124, F511_33134, F511_33288, F511_33462, F511_33508, F511_33519, F511_33615, F511_33663, F511_33704, F511_33975, F511_34034, F511_34062, F511_34286, F511_34648, F511_34679, F511_34783,
F511_35254, F511_35327, F511_35459, F511_35613, F511_35694, F511_35991, F511_36000, F511_36109, F511_36234, F511_36423, F511_36601, F511_37620, F511_37825, F511_37917, F511_38052, F511_38100, F511_38283, F511_38300, F511_38516, F511_38517, F511_38529, F511_39305, F511_39393, F511_39455, F511_39670,
F511_39834, F511_39859, F511_40094, F511_40206, F511_40366, F511_40394, F511_40445, F511_40574, F511_40647, F511_40670, F511_40890, F511_40968, F511_41014, F511_41133, F511_41259, F511_41457, F511_41574, F511_42159, F511_42214, F511_42248, F511_42298, F511_42437, F511_42888, F511_43009, F511_43049,
F511_43150, F511_43210, F511_43231, F511_43265, F511_43317, F511_43324, F511_43397, F511_43436, F511_43479, F511_43632, F511_43664, F511_43693, F511_43934, F511_43957, F511_43989, F511_44043, F511_44077, F511_44095, F511_44186, F511_44290, F511_44358, F511_44447, F511_44466, F511_44581, F511_44584,
F511_44590, F511_44591, F511_44672, F511_44706, F511_44828, F511_44875, F511_44949, F511_45027, F511_45066, F511_45114, F511_45118, F511_45171, F511_45177, F511_45189, F511_45205, F511_45261, F511_45328, F511_45365, F511_45397, F511_45411, F511_45427, F511_45440, F511_45452, F511_45465, F511_45484,
F511_45554, F511_45617, F511_45674, F511_45828, F511_45867, F511_45906, F511_45944, F511_45958, F511_46006, F511_46078, F511_46124, F511_46148, F511_46223, F511_46275, F511_46298, F511_46321, F511_46418, F511_46473, F511_46480, F511_46537, F511_46901, F511_46909, F511_46950, F511_47182, F511_47275,
F511_47478

Regulon: F511_36023 targets
